Lysine biosynthesis - Xenorhabdus griffiniae
KEGG pathway xgr00300
Organism: Xenorhabdus griffiniae (Prokaryotes > Bacteria > Enterobacteria > Xenorhabdus)
The steps and any description are KEGG's general ones. This genome's genes are matched to them by orthology.
Only part of this genome's gene assignments is listed here.
Class: Metabolism > Amino acid metabolism

Lysine biosynthesis, succinyl-DAP pathway, aspartate => lysine (module M00016, partly present)
(1) L-Aspartate => 4-Phospho-L-aspartate. ATP + L-Aspartate <=> ADP + 4-Phospho-L-aspartate (R00480, EC 2.7.2.4). Catalysed by aspartate kinase: lysC (QL128_03375); bifunctional aspartokinase / homoserine dehydrogenase 1: thrA (QL128_17425); bifunctional aspartokinase / homoserine dehydrogenase 2: QL128_20290.
(2) 4-Phospho-L-aspartate => L-Aspartate 4-semialdehyde. Reaction R02291.
(3) L-Aspartate 4-semialdehyde => (2S,4S)-4-Hydroxy-2,3,4,5-tetrahydrodipicolinate. L-Aspartate 4-semialdehyde + Pyruvate <=> (2S,4S)-4-Hydroxy-2,3,4,5-tetrahydrodipicolinate + H2O (R10147, EC 4.3.3.7). Catalysed by 4-hydroxy-tetrahydrodipicolinate synthase: dapA (QL128_08020).
(4) (2S,4S)-4-Hydroxy-2,3,4,5-tetrahydrodipicolinate => 2,3,4,5-Tetrahydrodipicolinate. 2,3,4,5-Tetrahydrodipicolinate + NAD+ + H2O <=> (2S,4S)-4-Hydroxy-2,3,4,5-tetrahydrodipicolinate + NADH + H+ (R04198, EC 1.17.1.8). Catalysed by 4-hydroxy-tetrahydrodipicolinate reductase: dapB (QL128_17540). Alternatively: 2,3,4,5-Tetrahydrodipicolinate + NADP+ + H2O <=> (2S,4S)-4-Hydroxy-2,3,4,5-tetrahydrodipicolinate + NADPH + H+ (R04199, EC 1.17.1.8). Catalysed by 4-hydroxy-tetrahydrodipicolinate reductase: dapB.
(5) 2,3,4,5-Tetrahydrodipicolinate => N-Succinyl-2-L-amino-6-oxoheptanedioate. Succinyl-CoA + 2,3,4,5-Tetrahydrodipicolinate + H2O <=> CoA + N-Succinyl-2-L-amino-6-oxoheptanedioate (R04365, EC 2.3.1.117). Catalysed by 2,3,4,5-tetrahydropyridine-2,6-dicarboxylate N-succinyltransferase: dapD (QL128_03165).
(6) N-Succinyl-2-L-amino-6-oxoheptanedioate <=> N-Succinyl-LL-2,6-diaminoheptanedioate. N-Succinyl-LL-2,6-diaminoheptanedioate + 2-Oxoglutarate <=> N-Succinyl-2-L-amino-6-oxoheptanedioate + L-Glutamate (R04475, EC 2.6.1.17). Catalysed by acetylornithine/N-succinyldiaminopimelate aminotransferase: QL128_01565.
(7) N-Succinyl-LL-2,6-diaminoheptanedioate => LL-2,6-Diaminoheptanedioate. N-Succinyl-LL-2,6-diaminoheptanedioate + H2O <=> Succinate + LL-2,6-Diaminoheptanedioate (R02734, EC 3.5.1.18). Catalysed by succinyl-diaminopimelate desuccinylase: dapE (QL128_08060).
(8) LL-2,6-Diaminoheptanedioate <=> meso-2,6-Diaminoheptanedioate (R02735, EC 5.1.1.7). Catalysed by diaminopimelate epimerase: dapF (QL128_19590).
(9) meso-2,6-Diaminoheptanedioate => L-Lysine. meso-2,6-Diaminoheptanedioate <=> L-Lysine + CO2 (R00451, EC 4.1.1.20). Catalysed by diaminopimelate decarboxylase: lysA (QL128_14480).

Further reactions
meso-2,6-Diaminoheptanedioate => UDP-N-acetylmuramoyl-L-alanyl-gamma-D-glutamyl-meso-2,6-diaminopimelate. ATP + UDP-N-acetylmuramoyl-L-alanyl-D-glutamate + meso-2,6-Diaminoheptanedioate <=> ADP + Orthophosphate + UDP-N-acetylmuramoyl-L-alanyl-gamma-D-glutamyl-meso-2,6-diaminopimelate (R02788, EC 6.3.2.13). Catalysed by UDP-N-acetylmuramoyl-L-alanyl-D-glutamate--2,6-diaminopimelate ligase: murE (QL128_04055).
UDP-N-acetylmuramoyl-L-alanyl-gamma-D-glutamyl-meso-2,6-diaminopimelate => UDP-N-acetylmuramoyl-L-alanyl-D-glutamyl-6-carboxy-L-lysyl-D-alanyl-D-alanine. ATP + UDP-N-acetylmuramoyl-L-alanyl-gamma-D-glutamyl-meso-2,6-diaminopimelate + D-Alanyl-D-alanine <=> ADP + Orthophosphate + UDP-N-acetylmuramoyl-L-alanyl-D-glutamyl-6-carboxy-L-lysyl-D-alanyl-D-alanine (R04617, EC 6.3.2.10). Catalysed by UDP-N-acetylmuramoyl-tripeptide--D-alanyl-D-alanine ligase: murF (QL128_04050).
L-Homoserine <=> L-Aspartate 4-semialdehyde. L-Homoserine + NAD+ <=> L-Aspartate 4-semialdehyde + NADH + H+ (R01773, EC 1.1.1.3). Catalysed by bifunctional aspartokinase / homoserine dehydrogenase 1: thrA; bifunctional aspartokinase / homoserine dehydrogenase 2: QL128_20290.
L-Homoserine <=> L-Aspartate 4-semialdehyde. L-Homoserine + NADP+ <=> L-Aspartate 4-semialdehyde + NADPH + H+ (R01775, EC 1.1.1.3). Catalysed by bifunctional aspartokinase / homoserine dehydrogenase 1: thrA; bifunctional aspartokinase / homoserine dehydrogenase 2: QL128_20290.
